Organism: Streptococcus intermedius B196. Proteins placed by automatic annotation (unreviewed entries).

Sub-pathway: XMP from IMP
Step 1 of 1: IMP dehydrogenase (EC 1.1.1.205). Genes: guaB (SIR_1890, T1ZHK6)
  IMP + NAD(+) + H2O = XMP + NADH + H(+) [RHEA:11708]

Pathway: XMP biosynthesis via de novo pathway (purine metabolism) in Streptococcus intermedius B196.
